MapMan bin: Protein modification > phosphorylation > TKL protein kinase superfamily > protein kinase (LysM)
Species: Cucumis sativus
Database: MapMan bin assignment (MapMan store resource 536)
Identifier: 18.4.1.21
Parent bin: Protein modification > phosphorylation > TKL protein kinase superfamily

Genes assigned to this bin (10):
csav3_5g036150, csav3_6g042580, csav3_6g042540, csav3_3g012700, csav3_3g023580, csav3_2g016960, csav3_2g028380, csav3_6g014110, csav3_2g034210, csav3_7g003380
